A KEGG organism pathway
Organism: Ectobacillus sp. JY-23 (Prokaryotes > Bacteria > Bacilli > Ectobacillus)
Derived from the reference map by orthology, which does not show that the pathway is active here.

Genes
  mfd (MUG87_12860): transcription-repair coupling factor [K03723; EC 5.6.2.4]
  uvrA (MUG87_10875): excinuclease ABC subunit UvrA [K03701]
  uvrB (MUG87_10880): excinuclease ABC subunit UvrB [K03702]
  uvrC (MUG87_09145): excinuclease ABC subunit UvrC [K03703]
  MUG87_01335: UvrD-helicase domain-containing protein [K03657; EC 5.6.2.4]
  pcrA (MUG87_14050): DNA helicase PcrA [K03657; EC 5.6.2.4]
  MUG87_15970: UvrD-helicase domain-containing protein [K03657; EC 5.6.2.4]
  MUG87_17355: ATP-dependent helicase [K03657; EC 5.6.2.4]
  MUG87_17805: AAA family ATPase [K03657; EC 5.6.2.4]
  MUG87_19145: AAA family ATPase [K03657; EC 5.6.2.4]
  polA (MUG87_09355): DNA polymerase I [K02335; EC 2.7.7.7]
  ligA (MUG87_14055): NAD-dependent DNA ligase LigA [K01972; EC 6.5.1.2]
  MUG87_14210: ATP-dependent DNA helicase [K10844; EC 5.6.2.3]

Name of this pathway: Nucleotide excision repair - Ectobacillus sp. JY-23
KEGG pathway ecto03420
Class: Genetic Information Processing > Replication and repair
